A KEGG organism pathway
Organism: Listeria innocua (serotype 6a) (Prokaryotes > Bacteria > Bacilli > Listeria)
Projected from a reference pathway through KEGG orthologs, so not all of it need apply to this organism.

[Reactions]
- L-Asparagine => L-Aspartate. L-Asparagine + H2O <=> L-Aspartate + Ammonia (R00485, EC 3.5.1.1). Catalysed by L-asparaginase: lin2054.
- Dhurrin => (S)-4-Hydroxymandelonitrile. Dhurrin + H2O <=> (S)-4-Hydroxymandelonitrile + beta-D-Glucose (R10035, EC 3.2.1.21). Catalysed by beta-glucosidase: lin1840; beta-glucosidase: lin0391.
- Glycine <=> L-Serine. 5,10-Methylenetetrahydrofolate + Glycine + H2O <=> Tetrahydrofolate + L-Serine (R00945, EC 2.1.2.1). Catalysed by glycine hydroxymethyltransferase: glyA.
- Prunasin => Mandelonitrile. Prunasin + H2O <=> Mandelonitrile + D-Glucose (R02558, EC 3.2.1.21). Catalysed by beta-glucosidase: lin1840; beta-glucosidase: lin0391.
- Amygdalin => Prunasin. Prunasin + D-Glucose <=> Amygdalin + H2O (R02985, EC 3.2.1.21). Catalysed by beta-glucosidase: lin1840; beta-glucosidase: lin0391.
- Lotaustralin => (2R)-2-Hydroxy-2-methylbutanenitrile. Lotaustralin + H2O <=> (2R)-2-Hydroxy-2-methylbutanenitrile + beta-D-Glucose (R10039, EC 3.2.1.21). Catalysed by beta-glucosidase: lin1840; beta-glucosidase: lin0391.
- Linamarin => Acetone cyanohydrin. Linamarin + H2O <=> Acetone cyanohydrin + beta-D-Glucose (R10040, EC 3.2.1.21). Catalysed by beta-glucosidase: lin1840; beta-glucosidase: lin0391.

Name of this pathway: Cyanoamino acid metabolism - Listeria innocua (serotype 6a)
KEGG pathway lin00460
Class: Metabolism > Metabolism of other amino acids
